Cofactor and Prosthetic Group Biosynthesis in Mycoplasma felifaucium ATCC 43428
Subsystem of EMBL GEMs Mycoplasma felifaucium ATCC 43428, a genome-scale metabolic model of Mycoplasma felifaucium ATCC 43428. It holds 27 reactions and 7 genes.
The model file names no subsystems; reactions are grouped by the subsystem or pathway that their identifiers have in BiGG, VMH, KEGG or MetaCyc, so a group may be only a fragment of its pathway.

- L-Cysteine + Dethiobiotin -> L-Alanine + Biotin + 2 H+ in the cytosol. Biotin synthase (ala-L producing), no gene assigned.
- L-Alanine + Pyridoxal 5'-phosphate -> Pyridoxamine 5'-phosphate + Pyruvate in the cytosol. Alanine transaminase, encoded by WP_027334904.1.
- H2O + O2 + Pyridoxamine 5'-phosphate -> Hydrogen peroxide + Ammonium + Pyridoxal 5'-phosphate in the cytosol. Pyridoxamine 5'-phosphate oxidase (EC 1.4.3.5), no gene assigned.
- D-Alanine + Pyridoxal 5'-phosphate -> Pyridoxamine 5'-phosphate + Pyruvate in the cytosol. D-alanine transaminase, encoded by WP_027334904.1.
- H2O + Pyridoxal 5'-phosphate -> Phosphate + Pyridoxal in the cytosol. Pyridoxal 5-phosphate phosphatase (EC 3.1.3.74), encoded by WP_027334749.1 or WP_027335048.1.
- ATP + Pyridoxal -> ADP + H+ + Pyridoxal 5'-phosphate in the cytosol. Pyridoxal kinase (EC 2.7.1.35), no gene assigned.
- Dethiobiotin + 2 Sulfur <-> Biotin + Hydrogen sulfide in the cytosol. Biotin synthase (EC 2.8.1.6), no gene assigned.
- ATP + Dihydropteroate + L-Glutamate -> ADP + 7,8-Dihydrofolate + H+ + Phosphate in the cytosol. Dihydrofolate synthase (EC 6.3.2.17), no gene assigned.
- 7,8-Dihydrofolate + H+ + Nicotinamide adenine dinucleotide phosphate - reduced <-> Nicotinamide adenine dinucleotide phosphate + 5,6,7,8-Tetrahydrofolate in the cytosol. Dihydrofolate reductase (EC 1.5.1.3), no gene assigned.
- GTP + H2O -> 2-Amino-4-hydroxy-6-(erythro-1,2,3-trihydroxypropyl)dihydropteridine triphosphate + Formate + H+ in the cytosol. GTP cyclohydrolase I (EC 3.5.4.16), no gene assigned.
- Isopentenyl diphosphate <-> Dimethylallyl diphosphate in the cytosol. Isopentenyl-diphosphate D-isomerase (EC 5.3.3.2), no gene assigned.
- Dimethylallyl diphosphate + Isopentenyl diphosphate -> Geranyl diphosphate + Diphosphate in the cytosol. Dimethylallyltranstransferase (EC 2.5.1.1), no gene assigned.
- Geranyl diphosphate + Isopentenyl diphosphate -> Farnesyl diphosphate + Diphosphate in the cytosol. Geranyltranstransferase (EC 2.5.1.10), no gene assigned.
- Farnesyl diphosphate + 5 Isopentenyl diphosphate -> All-trans-Octaprenyl diphosphate + 5 Diphosphate in the cytosol. Octaprenyl pyrophosphate synthase (EC 2.5.1.90), no gene assigned.
- 1,4-Dihydroxy-2-naphthoate + All-trans-Octaprenyl diphosphate -> 2-Demethylmenaquinone 8 + CO2 + H+ + Diphosphate in the cytosol. 1,4-dihydroxy-2-naphthoate octaprenyltransferase, no gene assigned.
- 2-Demethylmenaquinone 8 + S-Adenosyl-L-methionine -> S-Adenosyl-L-homocysteine + H+ + Menaquinone 8 in the cytosol. S-adenosylmethione:2-demethylmenaquinone methyltransferase, no gene assigned.
- H2O + Nicotinamide adenine dinucleotide -> AMP + 2 H+ + NMN in the cytosol. NAD diphosphatase (EC 3.6.1.9), encoded by WP_027334819.1.
- ATP + H+ + NMN -> Nicotinamide adenine dinucleotide + Diphosphate in the cytosol. Nicotinamide-nucleotide adenylyltransferase (EC 2.7.7.18), encoded by WP_027334899.1.
- ATP + Deamino-NAD+ + Ammonium -> AMP + H+ + Nicotinamide adenine dinucleotide + Diphosphate in the cytosol. NAD synthase (nh3) (EC 6.3.1.5), encoded by WP_084260940.1.
- H2O + Nicotinamide -> Nicotinate + Ammonium in the cytosol. Nicotinamidase (EC 3.5.1.19), no gene assigned.
- O-Succinylbenzoyl-CoA -> Coenzyme A + 1,4-Dihydroxy-2-naphthoate in the cytosol. Naphthoate synthase (EC 4.1.3.36), no gene assigned.
- ATP + Riboflavin -> ADP + FMN + H+ in the cytosol. Riboflavin kinase (EC 2.7.1.26), encoded by WP_027334652.1.
- ATP + FMN + H+ -> Flavin adenine dinucleotide oxidized + Diphosphate in the cytosol. FMN adenylyltransferase (EC 2.7.7.2), encoded by WP_027334652.1.
- ATP + Thiamin -> ADP + H+ + Thiamin monophosphate in the cytosol. Thiamine kinase (EC 2.7.1.89), no gene assigned.
- ATP + Thiamin monophosphate -> ADP + Thiamine diphosphate in the cytosol. Thiamine-phosphate kinase (EC 2.7.4.16), no gene assigned.
- 2 [4Fe-4S] iron-sulfur cluster + 2 H+ + Hydrogen peroxide -> 2 [3Fe-4S] damaged iron-sulfur cluster + 2 Fe3+ + 2 H2O in the cytosol. Iron-sulfur cluster damage (peroxide, spontaneous), spontaneous (no gene).
- [3Fe-4S] damaged iron-sulfur cluster + Fe2+ -> [4Fe-4S] iron-sulfur cluster in the cytosol. Iron-sulfur cluster repair, no gene assigned.